CDP-diacylglycerol biosynthesis in Pseudogymnoascus destructans 20631-21

Class: Phospholipid metabolism. Proteins placed by automatic annotation (unreviewed entries).

Sub-pathway: CDP-diacylglycerol from sn-glycerol 3-phosphate
Step 3 of 3: phosphatidate cytidylyltransferase (EC 2.7.7.41). Genes: GMDG_02318 (L8G4U4)
  a 1,2-diacyl-sn-glycero-3-phosphate + CTP + H(+) = a CDP-1,2-diacyl-sn-glycerol + diphosphate [RHEA:16229]

Not placed at a step:
Other members. Genes: GMDG_06437 (L8FTT4)
